# Chromobacterium sp. ATCC 53434

Carbohydrate-active enzymes of this genome, by CAZy family (locus or protein name [GenBank protein]).
Taxonomy ID: 2059672
Lineage: cellular organisms; Bacteria; Pseudomonadati; Pseudomonadota; Betaproteobacteria; Neisseriales; Chromobacteriaceae; Chromobacterium; unclassified Chromobacterium
Glycoside Hydrolases (GH) in 30 proteins; GlycosylTransferases (GT) in 36 proteins; Carbohydrate Esterases (CE) in 2 proteins; Auxiliary Activitys (AA) in 3 proteins; Carbohydrate-Binding Modules (CBM) in 14 proteins

GH3 (1): CXB49_12205 [AUH53618.1]
GH8 (1): CXB49_08360 [AUH50817.1]
GH9 (1): CXB49_07030 [AUH53562.1]
GH15+CBM20 (1): CXB49_04095 [AUH50057.1]
GH18 (1): CXB49_08070 [AUH53578.1]
GH18+CBM5 (1): CXB49_15255 [AUH52080.1]
GH18+CBM5+CBM5 (1): CXB49_15260 [AUH53653.1]
GH20 (1): CXB49_15080 [AUH52048.1]
GH23 (5): CXB49_11910 [AUH51473.1]; CXB49_11225 [AUH51345.1]; CXB49_08815 [AUH50904.1]; CXB49_07375 [AUH50635.1]; CXB49_22610 [AUH53367.1]
GH23+CBM50+CBM50 (1): CXB49_16110 [AUH52228.1]
GH24 (2): CXB49_05130 [AUH50247.1]; CXB49_00550 [AUH49433.1]
GH46 (1): CXB49_01655 [AUH49630.1]
GH73 (3): CXB49_18640 [AUH52663.1]; CXB49_07135 (FlgJ) [AUH50592.1]; CXB49_06585 (FlgJ) [AUH50498.1]
GH102 (1): CXB49_02625 [AUH49801.1]
GH103 (1): CXB49_14430 (MltB) [AUH53645.1]
GH104 (1): CXB49_09550 [AUH53591.1]
GHnc (3): CXB49_10740 [AUH51252.1]; CXB49_19870 [AUH52884.1]; CXB49_02790 [AUH49832.1]
GT1 (1): CXB49_21155 [AUH53120.1]
GT2 (8): CXB49_01700 [AUH49634.1]; CXB49_08350 (BcsA) [AUH50815.1]; CXB49_18065 [AUH52566.1]; CXB49_16360 [AUH52273.1]; CXB49_20975 [AUH53087.1]; CXB49_18045 [AUH52562.1]; CXB49_00635 [AUH49448.1]; CXB49_08765 [AUH50895.1]
GT2+GT4 (1): CXB49_01945 [AUH49680.1]
GT4 (7): CXB49_07315 [AUH50625.1]; CXB49_00945 [AUH49507.1]; CXB49_18545 [AUH52647.1]; CXB49_18535 [AUH52645.1]; CXB49_18540 [AUH52646.1]; CXB49_01355 [AUH49580.1]; CXB49_12700 [AUH51617.1]
GT4+GT2+GT4 (1): CXB49_01955 (fragment) [AUH53491.1]
GT9 (5): CXB49_20970 (WaaC) [AUH53724.1]; CXB49_00940 (RfaQ) [AUH49506.1]; CXB49_12105 (WaaF) [AUH51509.1]; CXB49_18050 [AUH52563.1]; CXB49_18055 [AUH52564.1]
GT19 (1): CXB49_08980 [AUH50936.1]
GT28 (1): CXB49_19665 (MurG) [AUH52847.1]
GT30 (1): CXB49_20965 [AUH53086.1]
GT32 (1): CXB49_08000 [AUH50747.1]
GT51 (3): CXB49_01005 [AUH49517.1]; CXB49_09065 (PbpC) [AUH50952.1]; CXB49_03415 (MtgA) [AUH53508.1]
GT83 (1): CXB49_00650 [AUH49451.1]
GT104 (1): CXB49_15425 [AUH52109.1]
GT119 (2): CXB49_19670 (FtsW) [AUH52848.1]; CXB49_19750 [AUH52863.1]
CE9 (1): CXB49_22520 (NagA) [AUH53349.1]
CE11 (1): CXB49_19635 [AUH52841.1]
AA10 (1): CXB49_22510 [AUH53348.1]
AA10+CBM12 (2): CXB49_22505 [AUH53347.1]; CXB49_07515 [AUH50660.1]
CBM5+GH18 (2): CXB49_19145 [AUH52756.1]; CXB49_04975 [AUH50218.1]
CBM5+GH19 (1): CXB49_12895 [AUH51647.1]
CBM12+GH18 (1): CXB49_06820 [AUH53558.1]
CBM13 (1): CXB49_15465 [AUH52116.1]
CBM50 (3): CXB49_04775 [AUH50181.1]; CXB49_19305 [AUH52780.1]; CXB49_03005 [AUH49871.1]